One subsystem of Photobacterium_phosphoreum_S19_bc15_testmultiplegenomes (TheMEMOLab/SalmonMicrobialGenomeAtlas_SMGA), a genome-scale metabolic model of Photobacterium phosphoreum: 17 reactions and 13 genes.
The model file names no subsystems; reactions are grouped by the subsystem or pathway that their identifiers have in BiGG, VMH, KEGG or MetaCyc, so a group may be only a fragment of its pathway.

- H2O + S-Adenosyl-L-homocysteine -> Adenosine + L-Homocysteine in the cytosol. S Adenosyl L homocysteine hydrolase (EC 3.3.1.1), encoded by unknown gene.
- L-Homocysteine + 5-Methyltetrahydrofolate <-> L-Methionine + 5,6,7,8-Tetrahydrofolate in the cytosol. 5 Methyltetrahydrofolate L homocysteine S methyltransferase (EC 2.1.1.13), encoded by Photobacterium_phosphoreum_S19_bc15__testmultiplegenomes.RAST.CDS.632.
- ATP + H2O + L-Methionine -> H+ + Phosphate + Diphosphate + S-Adenosyl-L-methionine in the cytosol. ATP L methionine S adenosyltransferase (EC 2.5.1.6), encoded by Photobacterium_phosphoreum_S19_bc15__testmultiplegenomes.RAST.CDS.780.
- L-Homocysteine + 5mthglu <-> L-Methionine + thglu in the cytosol. 5 Methyltetrahydropteroyltri L glutamate L homocysteine S methyltransferase (EC 2.1.1.14), encoded by Photobacterium_phosphoreum_S19_bc15__testmultiplegenomes.RAST.CDS.1494.
- H2O + L-Methionine + Oxidized thioredoxin <-> Reduced thioredoxin + L-Methionine Sulfoxide in the cytosol. L methionine oxidized thioredoxin S oxidoreductase (EC 1.8.4.13, 1.8.4.14), encoded by Photobacterium_phosphoreum_S19_bc15__testmultiplegenomes.RAST.CDS.3118 or Photobacterium_phosphoreum_S19_bc15__testmultiplegenomes.RAST.CDS.1909.
- H2O + S-Adenosyl-L-homocysteine <-> Adenine + S-Ribosyl-L-homocysteine in the cytosol. S Adenosyl L homocysteine homocysteinylribohydrolase (EC 3.2.2.9), encoded by Photobacterium_phosphoreum_S19_bc15__testmultiplegenomes.RAST.CDS.2968.
- H2O + 5-Methylthioadenosine <-> Adenine + 5-Methylthio-D-ribose in the cytosol. Methylthioadenosine methylthioribohydrolase (EC 3.2.2.16, 3.2.2.9), encoded by Photobacterium_phosphoreum_S19_bc15__testmultiplegenomes.RAST.CDS.2968 and Photobacterium_phosphoreum_S19_bc15__testmultiplegenomes.RAST.CDS.2968.
- Phosphate + 5-Methylthioadenosine <-> Adenine + 5-Methylthio-5-deoxy-D-ribose 1-phosphate in the cytosol. S methyl 5 thioadenosine phosphate S methyl 5 thio alpha D ribosyl transferase (EC 2.4.2.28), encoded by Photobacterium_phosphoreum_S19_bc15__testmultiplegenomes.RAST.CDS.3588.
- Acetyl-CoA + L-Serine -> CoA + O-Acetyl-L-serine in the cytosol. acetyl CoA L serine O acetyltransferase (EC 2.3.1.30), encoded by Photobacterium_phosphoreum_S19_bc15__testmultiplegenomes.RAST.CDS.521.
- O-Acetyl-L-serine + Hydrogen sulfide -> Acetate + L-Cysteine in the cytosol. O3 acetyl L serine hydrogen sulfide 2 amino 2 carboxyethyltransferase (EC 2.5.1.47, 2.5.1.65), encoded by Photobacterium_phosphoreum_S19_bc15__testmultiplegenomes.RAST.CDS.2684.
- L-Cysteine + O Acetyl L homoserine <-> H+ + Acetate + L-Cystathionine in the cytosol. O Acetyl L homoserine succinate lyase adding cysteine (EC 2.5.1.48), encoded by Photobacterium_phosphoreum_S19_bc15__testmultiplegenomes.RAST.CDS.550.
- L-Cysteine + O Acetyl L homoserine <-> H+ + Acetate + L-Cystathionine in the cytosol. RXN 721d, encoded by Photobacterium_phosphoreum_S19_bc15__testmultiplegenomes.RAST.CDS.550.
- L-Cysteine + O-Succinyl-L-homoserine <-> H+ + Succinate + L-Cystathionine in the cytosol. O Succinyl L homoserine succinate lyase adding cysteine (EC 2.5.1.48, 4.2.99.9), encoded by Photobacterium_phosphoreum_S19_bc15__testmultiplegenomes.RAST.CDS.550.
- 2-Oxoglutarate + L-Cysteine <-> L-Glutamate + Mercaptopyruvate in the cytosol. L Cysteine 2 oxoglutarate aminotransferase (EC 2.6.1.1, 2.6.1.3), encoded by Photobacterium_phosphoreum_S19_bc15__testmultiplegenomes.RAST.CDS.2251 or Photobacterium_phosphoreum_S19_bc15__testmultiplegenomes.RAST.CDS.3930.
- Succinyl-CoA + L-Homoserine -> CoA + O-Succinyl-L-homoserine in the cytosol. Succinyl CoA L homoserine O succinyltransferase (EC 2.3.1.46), encoded by Photobacterium_phosphoreum_S19_bc15__testmultiplegenomes.RAST.CDS.630.
- H2O + O-Succinyl-L-homoserine -> H+ + Ammonium + Succinate + 2-Oxobutanoate in the cytosol. O Succinyl L homoserine succinate lyase deaminating 2 oxobutanoate forming (EC 2.5.1.48, 4.3.1.-), encoded by Photobacterium_phosphoreum_S19_bc15__testmultiplegenomes.RAST.CDS.550.
- Hydrogen sulfide + O-Succinyl-L-homoserine -> L-Homocysteine + Succinate in the cytosol. O4 succinyl L homoserine hydrogen sulfide S 3 amino 3 carboxypropyltransferase (EC 2.5.1.-, 2.5.1.48), encoded by Photobacterium_phosphoreum_S19_bc15__testmultiplegenomes.RAST.CDS.550.

Subsystem: Cysteine and methionine metabolism